One subsystem of EMBL GEMs Vibrio proteolyticus NBRC 13287, a genome-scale metabolic model of Vibrio proteolyticus NBRC 13287: 19 reactions and 18 genes.
The model file names no subsystems; reactions are grouped by the subsystem or pathway that their identifiers have in BiGG, VMH, KEGG or MetaCyc, so a group may be only a fragment of its pathway.

1. 3-hydroxyisobutyryl-CoA hydrolase, EC 3.1.2.4
   H2O + (S)-3-Hydroxyisobutyryl-CoA => CoA + H+ + 3-Hydroxy-2-methylpropanoate  (cytosol)

2. 3-hydroxyisobutyrate dehydrogenase, EC 1.1.1.35
   NAD+ + 3-Hydroxy-2-methylpropanoate => H+ + NADH + (S)-Methylmalonate semialdehyde  (cytosol)
   Genes: WP_021704764.1

3. Acyl CoA dehydrogenase  isobutyryl CoA, EC 1.3.99.2
   O2 + 2 Isobutyryl-CoA => 2 H2O + 2 2-Methylprop-2-enoyl-CoA  (cytosol)

4. Dihydroxy-acid dehydratase (2,3-dihydroxy-3-methylbutanoate), EC 4.2.1.9
   (R)-2,3-Dihydroxy-3-methylbutanoate => 3-Methyl-2-oxobutanoate + H2O  (cytosol)
   Genes: WP_021705025.1 or WP_021707006.1

5. 2-isopropylmalate synthase, EC 2.3.3.13
   3-Methyl-2-oxobutanoate + Acetyl-CoA + H2O => 3-Carboxy-3-hydroxy-4-methylpentanoate + CoA + H+  (cytosol)
   Genes: WP_021706888.1

6. 2-isopropylmalate hydratase, EC 4.2.1.33
   2-Isopropylmaleate + H2O <=> 3-Carboxy-3-hydroxy-4-methylpentanoate  (cytosol)
   Genes: WP_021706885.1 and WP_021706886.1

7. Valine transaminase, EC 2.6.1.6
   2-Oxoglutarate + L-Valine <=> 3-Methyl-2-oxobutanoate + L-Glutamate  (cytosol)
   Genes: WP_021707005.1

8. Valine-pyruvate aminotransferase, EC 2.6.1.66
   3-Methyl-2-oxobutanoate + L-Alanine => Pyruvate + L-Valine  (cytosol)
   Genes: WP_021707019.1

9. 2-aceto-2-hydroxybutanoate synthase, EC 2.2.1.6
   2-Oxobutanoate + H+ + Pyruvate => (S)-2-Aceto-2-hydroxybutanoate + CO2  (cytosol)
   Genes: WP_021703486.1 or (WP_021706894.1 and WP_021706895.1) or (WP_021707003.1 and WP_021707004.1)

10. Ketol-acid reductoisomerase (2-Acetolactate), EC 1.1.1.86
   (S)-2-Aceto-2-hydroxybutanoate + H+ + NADPH <=> (R)-2,3-Dihydroxy-3-methylpentanoate + NADP+  (cytosol)
   Genes: WP_021707270.1

11. Dihydroxy-acid dehydratase (2,3-dihydroxy-3-methylpentanoate), EC 4.2.1.9
   (R)-2,3-Dihydroxy-3-methylpentanoate => (S)-3-Methyl-2-oxopentanoate + H2O  (cytosol)
   Genes: WP_021705025.1 or WP_021707006.1

12. Isoleucine transaminase, EC 2.6.1.42
   2-Oxoglutarate + L-Isoleucine <=> (S)-3-Methyl-2-oxopentanoate + L-Glutamate  (cytosol)
   Genes: WP_021707005.1

13. Leucine transaminase (irreversible), EC 2.6.1.67
   4-Methyl-2-oxopentanoate + L-Glutamate => 2-Oxoglutarate + L-Leucine  (cytosol)
   Genes: WP_021707005.1

14. Acetolactate synthase, EC 2.2.1.6
   H+ + 2 Pyruvate => (S)-2-Acetolactate + CO2  (cytosol)
   Genes: WP_021703486.1 or (WP_021706894.1 and WP_021706895.1) or (WP_021707003.1 and WP_021707004.1)

15. Ketol-acid reductoisomerase (2,3-dihydroxy-3-methylbutanoate), EC 1.1.1.86
   (R)-2,3-Dihydroxy-3-methylbutanoate + NADP+ <=> (S)-2-Acetolactate + H+ + NADPH  (cytosol)
   Genes: WP_021707270.1

16. 3-isopropylmalate dehydrogenase, EC 1.1.1.85
   3-Carboxy-2-hydroxy-4-methylpentanoate + NAD+ => 3-Carboxy-4-methyl-2-oxopentanoate + H+ + NADH  (cytosol)
   Genes: WP_021706887.1

17. 2-Oxo-4-methyl-3-carboxypentanoate decarboxylation, EC 1.1.1.85
   3-Carboxy-4-methyl-2-oxopentanoate + H+ => 4-Methyl-2-oxopentanoate + CO2  (cytosol)
   Genes: WP_021706887.1 (can also be spontaneous)

18. 3-isopropylmalate dehydratase, EC 4.2.1.33
   3-Carboxy-2-hydroxy-4-methylpentanoate <=> 2-Isopropylmaleate + H2O  (cytosol)
   Genes: WP_021706885.1 and WP_021706886.1

19. L-threonine deaminase, EC 4.3.1.19
   L-Threonine => 2-Oxobutanoate + Ammonium  (cytosol)
   Genes: WP_021703617.1 or WP_021706534.1 or WP_021707007.1

Genes: WP_021703486.1, WP_021706894.1, WP_021706895.1, WP_021707003.1, WP_021707004.1, WP_021705025.1, WP_021707006.1, WP_021704764.1, WP_021707005.1, WP_021706887.1, WP_021706885.1, WP_021706886.1, WP_021706888.1, WP_021707270.1, WP_021703617.1, WP_021706534.1, WP_021707007.1, WP_021707019.1

Subsystem: Valine, leucine, and isoleucine metabolism